Pentose and glucuronate interconversion in Butyrivibrio hungatei

Class: Carbohydrate metabolism. Proteins placed by automatic annotation (unreviewed entries).

Member: mannonate dehydratase (EC 4.2.1.8). Genes: uxuA (bhn_I1994, A0A1D9P334), uxuA (SAMN02910451_02624, A0A1G5FZH5)
  D-mannonate = 2-dehydro-3-deoxy-D-gluconate + H2O [RHEA:20097]
Member: glucuronate isomerase (EC 5.3.1.12). Genes: uxaC (bhn_I1236, A0A1D9P129), uxaC (SAMN02910451_01988, A0A1G5EMB3)
  aldehydo-D-galacturonate = keto-D-tagaturonate [RHEA:27702]
  D-glucuronate = D-fructuronate [RHEA:13049]
